Pathway: Wnt signaling pathway - Antennarius striatus (striated frogfish)
KEGG pathway astr04310
Organism: Antennarius striatus (striated frogfish) (Eukaryotes > Animals > Fishes > other Teleostei)
The steps and any description are KEGG's general ones. This genome's genes are matched to them by orthology.
Class: Environmental Information Processing > Signal transduction

[Interactions and regulation (reference wiring, genes placed by orthology)]
- rspo1 group (rspo1, rspo2, rspo3, 137612981 [RSPO3]) is linked to lgr4/lgr6 (relation type not given).
- rspo1 group inhibits 137606767 [RNF43] and znrf3.
- znrf3 inhibits fzd3a group (fzd3a, fzd4, fzd8a, fzd5, fzd6, fzd1, fzd10, fzd9b, 137610323 [FZD2], 137592424 [FZD3], 137612868 [FZD5_8], 137591679 [FZD1_7]).
- fzd3a group acts indirectly on 137606457 [DVL].
- 137606457 [DVL] inhibits gsk3ba.
- 137606457 [DVL] binds csnk2a2b group (csnk2a2b, csnk2b, 137593170 [CSNK2A], 137595462 [CSNK2A], 137601240 [CSNK2A], 137601451 [CSNK2B]).
- gsk3ba binds gbp.
- gsk3ba inhibits ctnnb1/137607309 [CTNNB1] by phosphorylation.
- gbp binds 137606457 [DVL].
- ctnnb1/137607309 [CTNNB1] activates tcf7 group (tcf7, tcf7l1b, tcf7l2, lef1, 137608673 [TCF7L1]).
- tcf7 group induces expression of myca, jun/june/137612387 [JUN], ccnd1 group (ccnd1, ccnd2a, ccndx, ccnd3, 137594000 [CCND1], 137589540 [CCND2]) and ppardb.
- 137606767 [RNF43] inhibits fzd3a group.
- 137605760 [PORCN]/137609791 [PORCN] activates wnt4 group (wnt4, wnt4b, wnt5b, wnt5a, wnt6b, wnt7bb, wnt7aa, wnt7ab, wnt9b, wnt9a, wnt10b, wnt10a, wnt11, wnt16, wnt1, 137610876 [WNT2], 137589166 [WNT7], 137602402 [WNT8]).
- wnt4 group activates fzd3a group and lrp6/lrp5.
- lrp6/lrp5 binds fzd3a group.
- dand5 inhibits wnt4 group.
- notum1b/notum2/notum1a inhibits wnt4 group.
- serpinf1 inhibits lrp6/lrp5.
- sfrp1a group (sfrp1a, sfrp2l, sfrp2, frzb, sfrp5) inhibits wnt4 group and fzd3a group.
- prkacbb/137599485 [PKA]/137609450 [PKA] binds psen1.
- prkacbb/137599485 [PKA]/137609450 [PKA] inhibits gsk3ba.
- prkacbb/137599485 [PKA]/137609450 [PKA] phosphorylates ctnnb1/137607309 [CTNNB1].
- psen1 activates ctnnb1/137607309 [CTNNB1].
- csnk1a1 binds axin1/137600235 [AXIN1]/137609501 [AXIN2] and ctnnb1/137607309 [CTNNB1].
- axin1/137600235 [AXIN1]/137609501 [AXIN2] binds csnk1e/137609606 [CSNK1E], 137606457 [DVL], gsk3ba, apc2/apc and ctnnb1/137607309 [CTNNB1].
- apc2/apc binds ctnnb1/137607309 [CTNNB1] and 137606457 [DVL].
- lzts2a/137588144 [LZTS2] inhibits ctnnb1/137607309 [CTNNB1].
- map3k7/137610809 [MAP3K7] phosphorylates nlk2/nlk1.
- nlk2/nlk1 inhibits tcf7 group by phosphorylation.
- sirt1 inhibits ctnnb1/137607309 [CTNNB1].
- chd8 inhibits ctnnb1/137607309 [CTNNB1].
- ruvbl1/137595322 [RUVBL1] binds tcf7 group and ctnnb1/137607309 [CTNNB1].
- smad10a group (smad10a, smad4a, 137592687 [SMAD4], 137601204 [SMAD4]) activates tcf7 group.
- ep300a group (ep300a, crebbpa, ep300b, crebbpb) binds tcf7 group.
- sost inhibits lrp6/lrp5.
- bambia activates lrp6/lrp5 and fzd3a group by binding.
- bambia activates 137606457 [DVL].
- apcdd1l/137612142 [APCDD1] inhibits wnt4 group and lrp6/lrp5.
- nkd1/nkd2b activates 137606457 [DVL].
- nkd1/nkd2b inhibits 137606457 [DVL].
- 137606457 [DVL] acts indirectly on rac3b/137600140 [RAC2].
- 137606457 [DVL] binds 137605185 [VANGL] and prickle1a group (prickle1a, prickle2b, prickle3, 137589558 [PRICKLE], 137608154 [PRICKLE]).
- prickle1a group binds 137605185 [VANGL].
- rac3b/137600140 [RAC2] activates mapk8b group (mapk8b, mapk9, mapk8a, mapk10).
- senp2 inhibits 137606457 [DVL].
- tp53 acts indirectly on siah1.
- siah1 binds cacybp and ctnnb1/137607309 [CTNNB1].
- cacybp binds skp1.
- skp1 binds tbl1xr1a/tbl1x/137611836 [TBL1].
- tbl1xr1a/tbl1x/137611836 [TBL1] binds apc2/apc.
- tbl1xr1a/tbl1x/137611836 [TBL1] ubiquitinates ctnnb1/137607309 [CTNNB1].
- apc2/apc binds skp1.
- fbxw11a ubiquitinates ctnnb1/137607309 [CTNNB1].
- fbxw11a binds skp1.
- skp1 binds 137614225 [CUL1].
- 137614225 [CUL1] binds 137594248 [RBX1]/137608702 [RBX1]/137609908 [RBX1].
- ctnnbip1 inhibits ctnnb1/137607309 [CTNNB1].
- sox17 inhibits tcf7 group.
- ctbp1 group (ctbp1, 137587973 [CTBP], 137602425 [CTBP], 137603369 [CTBP]) inhibits tcf7 group.
- tle3a group (tle3a, tle2b, tle2a, tle3b, 137592370 [GRO], 137592624 [GRO]) inhibits tcf7 group.
- ctnnd2b/ctnnd2a inhibits tcf7 group.
- wnt11 activates fzd3a group.
- fzd3a group binds gpc4, ror1/ror2 and ryk.
- invs binds 137606457 [DVL].
- wnt5b/wnt5a activates fzd3a group.
- fzd3a group acts indirectly on plcb3 group (plcb3, plcb1, plcb2, plcb1l, 137612995 [PLCB]).
- plcb3 group is linked to camk2b1 group (camk2b1, camk2d2, camk2a, camk2b2, 137588127 [CAMK2], 137590335 [CAMK2], 137604280 [CAMK2]), ppp3cca group (ppp3cca, ppp3ca, ppp3ccb, 137590924 [PPP3C], 137603037 [PPP3C], 137603762 [PPP3R]) and prkcaa group (prkcaa, prkcab, prkcbb, prkcg, 137600852 [PRKCB]) via Calcium cation.
- ppp3cca group dephosphorylates nfatc1 group (nfatc1, nfatc2a, nfatc3a, nfatc4, 137601712 [NFATC1], 137595512 [NFATC2], 137593576 [NFATC3]).

[Genes]
- 137605760: protein-serine O-palmitoleoyltransferase porcupine-like [K00181; EC 2.3.1.250]
- 137609791: protein-serine O-palmitoleoyltransferase porcupine-like [K00181; EC 2.3.1.250]
- 137610876: protein Wnt-2b-A [K00182]
- wnt4 (137595196): wingless-type MMTV integration site family, member 4 [K00408]
- wnt4b (137601127): wingless-type MMTV integration site family, member 4 [K00408]
- wnt5b (137589151): wingless-type MMTV integration site family, member 5 [K00444]
- wnt5a (137609365): wingless-type MMTV integration site family, member 5 [K00444]
- wnt6b (137605447): wingless-type MMTV integration site family, member 6 [K00445]
- 137589166: wingless-type MMTV integration site family, member 7 [K00572]
- wnt7bb (137594308): wingless-type MMTV integration site family, member 7 [K00572]
- wnt7aa (137595161): wingless-type MMTV integration site family, member 7 [K00572]
- wnt7ab (137605996): wingless-type MMTV integration site family, member 7 [K00572]
- 137602402: protein Wnt-8a-like [K00714]
- wnt9b (137609246): wingless-type MMTV integration site family, member 9 [K01064]
- wnt9a (137612164): wingless-type MMTV integration site family, member 9 [K01064]
- wnt10b (137589230): wingless-type MMTV integration site family, member 10 [K01357]
- wnt10a (137605351): wingless-type MMTV integration site family, member 10 [K01357]
- wnt11 (137606683): wingless-type MMTV integration site family, member 11 [K01384]
- wnt16 (137589024): wingless-type MMTV integration site family, member 16 [K01558]
- dand5 (137600623): cerberus 1 [K01645]
- apc2 (137599127): adenomatosis polyposis coli protein [K02085]
- apc (137608090): adenomatosis polyposis coli protein [K02085]
- ctnnb1 (137601103): catenin beta 1 [K02105]
- 137607309: catenin beta 1 [K02105]
- 137600235: axin 1 [K02157]
- axin1 (137609484): axin 1 [K02157]
- sfrp1a (137593003): secreted frizzled-related protein 1 [K02166]
- sfrp2l (137597001): secreted frizzled-related protein 2 [K02176]
- sfrp2 (137600196): secreted frizzled-related protein 2 [K02176]
- sfrp5 (137603860): (RefSeq) secreted frizzled-related protein 5 [K02222]
- 137610323: frizzled 2 [K02235]
- 137592424: frizzled 3 [K02329]
- fzd3a (137613624): frizzled 3 [K02329]
- 137606457: segment polarity protein dishevelled homolog DVL-1-like isoform X1 [K02353]
- fzd4 (137597067): frizzled 4 [K02354]
- fzd8a (137587510): frizzled 5/8 [K02375]
- fzd5 (137604958): frizzled 5/8 [K02375]
- 137612868: frizzled 5/8 [K02375]
- fzd6 (137600906): frizzled 6 [K02376]
- 137591679: frizzled-7-A-like [K02432]
- fzd1 (137601897): frizzled-1 [K02432]
- tcf7 (137605908): transcription factor 7 [K02620]
- prkcaa (137599738): (RefSeq) protein kinase C, alpha, a [K02677; EC 2.7.11.13]
- prkcab (137609967): (RefSeq) protein kinase C alpha type isoform X1 [K02677; EC 2.7.11.13]
- fzd10 (137593207): frizzled 9/10 [K02842]
- fzd9b (137596473): frizzled 9/10 [K02842]
- lrp6 (137589489): low density lipoprotein receptor-related protein 5/6 [K03068]
- lrp5 (137593756): low density lipoprotein receptor-related protein 5/6 [K03068]
- gsk3ba (137604755): (RefSeq) glycogen synthase kinase-3 beta isoform X1 [K03083; EC 2.7.11.26]
- skp1 (137605910): S-phase kinase-associated protein 1 [K03094]
- gbp (137601772): frequently rearranged in advanced T-cell lymphomas 2 [K03096]
- 137593170: casein kinase II subunit alpha'-like isoform X1 [K03097; EC 2.7.11.1]
- csnk2a2b (137594140): (RefSeq) casein kinase II subunit alpha' [K03097; EC 2.7.11.1]
- 137595462: casein kinase II subunit alpha [K03097; EC 2.7.11.1]
- 137601240: casein kinase II subunit alpha-like [K03097; EC 2.7.11.1]
- 137601451: casein kinase II subunit beta [K03115]
- csnk2b (137607717): casein kinase II subunit beta [K03115]
- wnt1 (137606286): wingless-type MMTV integration site family, member 1 [K03209]
- nkd1 (137597184): naked cuticle [K03213]
- nkd2b (137601487): naked cuticle [K03213]
- senp2 (137610920): (RefSeq) sentrin-specific protease 2 isoform X1 [K03345; EC 3.4.22.68]
- 137614225: cullin 1 [K03347]
- fbxw11a (137602381): F-box and WD-40 domain protein 1/11 [K03362]
- 137594248: E3 ubiquitin-protein ligase RBX1 [K03868; EC 2.3.2.32]
- 137608702: E3 ubiquitin-protein ligase RBX1-like [K03868; EC 2.3.2.32]
- 137609908: E3 ubiquitin-protein ligase RBX1-like [K03868; EC 2.3.2.32]
- lgr4 (137600918): leucine-rich repeat-containing G protein-coupled receptor 4 [K04309]
- 137599485: cAMP-dependent protein kinase catalytic subunit beta-like isoform X1 [K04345; EC 2.7.11.11]
- 137609450: cAMP-dependent protein kinase catalytic subunit alpha isoform X1 [K04345; EC 2.7.11.11]
- prkacbb (137612112): (RefSeq) protein kinase, cAMP-dependent, catalytic, beta b isoform X1 [K04345; EC 2.7.11.11]
- 137590924: protein phosphatase 3 catalytic subunit alpha isoform X1 [K04348; EC 3.1.3.16]
- ppp3cca (137592049): (RefSeq) protein phosphatase 3, catalytic subunit, gamma isozyme, a isoform X1 [K04348; EC 3.1.3.16]
- 137603037: protein phosphatase 3 catalytic subunit alpha-like isoform X1 [K04348; EC 3.1.3.16]
- ppp3ca (137606234): (RefSeq) serine/threonine-protein phosphatase 2B catalytic subunit alpha isoform isoform X1 [K04348; EC 3.1.3.16]
- ppp3ccb (137608261): (RefSeq) protein phosphatase 3, catalytic subunit, gamma isozyme, b isoform X1 [K04348; EC 3.1.3.16]
- myca (137587540): Myc proto-oncogene protein [K04377]
- 137609501: axin-2-like [K04385]
- 137610809: mitogen-activated protein kinase kinase kinase 7-like [K04427; EC 2.7.11.25]
- map3k7 (137613195): (RefSeq) mitogen-activated protein kinase kinase kinase 7 isoform X1 [K04427; EC 2.7.11.25]
- mapk8b (137588944): (RefSeq) mitogen-activated protein kinase 8 isoform X1 [K04440; EC 2.7.11.24]
- mapk9 (137602435): (RefSeq) mitogen-activated protein kinase 9 [K04440; EC 2.7.11.24]
- mapk8a (137603307): (RefSeq) mitogen-activated protein kinase 8 isoform X1 [K04440; EC 2.7.11.24]
- mapk10 (137608416): (RefSeq) mitogen-activated protein kinase 10 isoform X1 [K04440; EC 2.7.11.24]
- 137601712: nuclear factor of activated T-cells, cytoplasmic 1 [K04446]
- nfatc1 (137607861): nuclear factor of activated T-cells, cytoplasmic 1 [K04446]
- jun (137599097): transcription factor AP-1 [K04448]
- june (137608905): transcription factor AP-1 [K04448]
- 137612387: transcription factor AP-1 [K04448]
- tp53 (137590814): tumor protein p53 [K04451]
- nlk2 (137596945): (RefSeq) serine/threonine-protein kinase NLK [K04468; EC 2.7.11.24]
- nlk1 (137610115): (RefSeq) nemo-like kinase, type 1 [K04468; EC 2.7.11.24]
- tcf7l1b (137592062): transcription factor 7-like 1 [K04490]
- 137608673: transcription factor 7-like 1 [K04490]
- tcf7l2 (137588113): transcription factor 7-like 2 [K04491]
- lef1 (137600114): lymphoid enhancer-binding factor 1 [K04492]
- ctnnbip1 (137606938): beta-catenin-interacting protein 1 (inhibitor of beta-catenin and Tcf-4) [K04493]
- chd8 (137611882): chromodomain helicase DNA binding protein 8 [K04494; EC 5.6.2.-]
- sox17 (137587490): transcription factor SOX17 (SOX group F) [K04495]
- 137587973: uncharacterized protein isoform X1 [K04496; EC 1.1.1.428]
- 137602425: C-terminal-binding protein 1 isoform X1 [K04496; EC 1.1.1.428]
- ctbp1 (137602948): (RefSeq) C-terminal-binding protein 1 isoform X1 [K04496; EC 1.1.1.428]
- 137603369: uncharacterized protein isoform X1 [K04496; EC 1.1.1.428]
- 137592370: groucho [K04497]
- 137592624: groucho [K04497]
- tle3a (137593491): groucho [K04497]
- tle2b (137598408): groucho [K04497]
- tle2a (137598905): groucho [K04497]
- tle3b (137608595): groucho [K04497]
- ep300a (137588061): (RefSeq) histone acetyltransferase p300 isoform X1 [K04498; EC 2.3.1.48]
- crebbpa (137599619): (RefSeq) CREB-binding protein isoform X1 [K04498; EC 2.3.1.48]
- ep300b (137609530): (RefSeq) histone acetyltransferase p300 isoform X1 [K04498; EC 2.3.1.48]
- crebbpb (137609609): (RefSeq) CREB binding protein b isoform X1 [K04498; EC 2.3.1.48]
- ruvbl1 (137595077): (RefSeq) ruvB-like 1 [K04499; EC 5.6.2.4]
- 137595322: ruvB-like 1 isoform X1 [K04499; EC 5.6.2.4]
- 137592687: mothers against decapentaplegic homolog 4 [K04501]
- 137601204: mothers against decapentaplegic homolog 4 [K04501]
- smad10a (137607416): mothers against decapentaplegic homolog 4 [K04501]
- smad4a (137608084): mothers against decapentaplegic homolog 4 [K04501]
- ccnd1 (137593211): G1/S-specific cyclin-D1 [K04503]
- 137594000: G1/S-specific cyclin-D1 [K04503]
- ppardb (137589384): peroxisome proliferator-activated receptor delta [K04504]
- psen1 (137610782): (RefSeq) presenilin-1 [K04505; EC 3.4.23.-]
- siah1 (137594342): (RefSeq) E3 ubiquitin-protein ligase Siah1 isoform X1 [K04506; EC 2.3.2.27]
- cacybp (137612289): calcyclin binding protein [K04507]
- tbl1xr1a (137598562): transducin (beta)-like 1 [K04508]
- tbl1x (137604798): transducin (beta)-like 1 [K04508]
- 137611836: transducin (beta)-like 1 [K04508]
- 137605185: vang-like protein 1 [K04510]
- 137589558: prickle [K04511]
- prickle1a (137594438): prickle [K04511]
- prickle2b (137595721): prickle [K04511]
- prickle3 (137607603): prickle [K04511]
- 137608154: prickle [K04511]
- 137588127: calcium/calmodulin-dependent protein kinase type II subunit gamma isoform X1 [K04515; EC 2.7.11.17]
- 137590335: calcium/calmodulin-dependent protein kinase type II delta chain isoform X1 [K04515; EC 2.7.11.17]
- camk2b1 (137592501): (RefSeq) calcium/calmodulin-dependent protein kinase (CaM kinase) II beta 1 isoform X1 [K04515; EC 2.7.11.17]
- camk2d2 (137599779): (RefSeq) calcium/calmodulin-dependent protein kinase type II delta 2 chain isoform X1 [K04515; EC 2.7.11.17]
- 137604280: calcium/calmodulin-dependent protein kinase type II subunit gamma-like isoform X1 [K04515; EC 2.7.11.17]
- camk2a (137605678): (RefSeq) calcium/calmodulin-dependent protein kinase type II subunit alpha [K04515; EC 2.7.11.17]
- camk2b2 (137608431): calcium/calmodulin-dependent protein kinase type II subunit beta isoform X1 [K04515; EC 2.7.11.17]
- celsr1a (137589119): (RefSeq) cadherin EGF LAG seven-pass G-type receptor 1 isoform X1 [K04600]
- celsr2 (137594943): (RefSeq) cadherin EGF LAG seven-pass G-type receptor 2 isoform X1 [K04601]
- celsr3 (137609592): (RefSeq) cadherin EGF LAG seven-pass G-type receptor 3 [K04602]
- ror1 (137599304): (RefSeq) inactive tyrosine-protein kinase transmembrane receptor ROR1 isoform X1 [K05122; EC 2.7.10.1]
- ror2 (137608558): (RefSeq) tyrosine-protein kinase transmembrane receptor ROR2 [K05123; EC 2.7.10.1]
- ryk (137599319): (RefSeq) tyrosine-protein kinase RYK isoform X1 [K05128; EC 2.7.10.1]
- plcb3 (137590308): (RefSeq) 1-phosphatidylinositol 4,5-bisphosphate phosphodiesterase beta-3 [K05858; EC 3.1.4.11]
- plcb1 (137603511): (RefSeq) 1-phosphatidylinositol 4,5-bisphosphate phosphodiesterase beta-1 [K05858; EC 3.1.4.11]
- plcb2 (137611209): (RefSeq) 1-phosphatidylinositol 4,5-bisphosphate phosphodiesterase beta-2 [K05858; EC 3.1.4.11]
- plcb1l (137612994): (RefSeq) 1-phosphatidylinositol 4,5-bisphosphate phosphodiesterase beta-1 isoform X1 [K05858; EC 3.1.4.11]
- 137612995: 1-phosphatidylinositol 4,5-bisphosphate phosphodiesterase beta-4-like isoform X1 [K05858; EC 3.1.4.11]
- 137603762: calcineurin subunit B type 1 isoform X1 [K06268]
- 137600140: Ras-related C3 botulinum toxin substrate 2 [K07860]
- rac3b (137587851): Ras-related C3 botulinum toxin substrate 3 [K07861]
- gpc4 (137602726): glypican 4 [K08110]
- lgr6 (137603711): leucine-rich repeat-containing G protein-coupled receptor 6 [K08399]
- csnk1a1 (137602429): (RefSeq) casein kinase I isoform X1 [K08957; EC 2.7.11.1]
- csnk1e (137587995): (RefSeq) casein kinase I [K08960; EC 2.7.11.1]
- 137609606: casein kinase I [K08960; EC 2.7.11.1]
- 137589540: G1/S-specific cyclin-D2 [K10151]
- ccnd2a (137593500): G1/S-specific cyclin-D2 [K10151]
- ccndx (137610265): G1/S-specific cyclin-D2 [K10151]
- ccnd3 (137595137): G1/S-specific cyclin-D3 [K10152]
- bambia (137614233): BMP and activin membrane-bound inhibitor [K10162]
- sirt1 (137603557): (RefSeq) NAD-dependent protein deacetylase sirtuin-1 isoform X1 [K11411; EC 2.3.1.286]
- 137606767: E3 ubiquitin-protein ligase RNF43 [K15694; EC 2.3.2.27]
- znrf3 (137593215): (RefSeq) E3 ubiquitin-protein ligase znrf3 isoform X1 [K16273; EC 2.3.2.27]
- sost (137588425): sclerostin [K16834]
- 137595512: nuclear factor of activated T-cells, cytoplasmic 2 [K17332]
- nfatc2a (137605021): nuclear factor of activated T-cells, cytoplasmic 2 [K17332]
- nfatc3a (137592117): nuclear factor of activated T-cells, cytoplasmic 3 [K17333]
- 137593576: nuclear factor of activated T-cells, cytoplasmic 3 [K17333]
- nfatc4 (137612619): nuclear factor of activated T-cells, cytoplasmic 4 [K17334]
- rock2a (137610538): (RefSeq) rho-associated protein kinase 2 isoform X1 [K17388; EC 2.7.11.39]
- 137613550: rho-associated protein kinase 2-like isoform X1 [K17388; EC 2.7.11.39]
- rspo1 (137601486): R-spondin 1 [K19471]
- serpinf1 (137606128): (RefSeq) pigment epithelium-derived factor [K19614]
- invs (137602032): inversin [K19626]
- 137600852: protein kinase C beta type-like isoform X1 [K19662; EC 2.7.11.13]
- prkcbb (137609154): (RefSeq) protein kinase C beta type isoform X1 [K19662; EC 2.7.11.13]
- prkcg (137601235): (RefSeq) protein kinase C gamma type [K19663; EC 2.7.11.13]
- notum1b (137600336): (RefSeq) inactive palmitoleoyl-protein carboxylesterase notum1b [K19882; EC 3.1.1.98]
- notum2 (137600613): (RefSeq) carboxylesterase notum2 [K19882; EC 3.1.1.98]
- notum1a (137609894): (RefSeq) palmitoleoyl-protein carboxylesterase notum1a [K19882; EC 3.1.1.98]
- 137611256: ankyrin repeat domain-containing protein 6 [K21435]
- ankrd6b (137613468): ankyrin repeat domain-containing protein 6 [K21435]
- ccn4a (137606948): CCN family member 4 [K22471]
- rspo2 (137601652): R-spondin 2 [K23097]
- rspo3 (137601102): R-spondin 3 [K23098]
- 137612981: R-spondin 3 [K23098]
- cby1 (137588457): protein chibby 1 [K23402]
- ctnnd2b (137612578): catenin delta-2 [K23491]
- ctnnd2a (137614187): catenin delta-2 [K23491]
- 137594267: mothers against decapentaplegic homolog 3 [K23605]
- smad3b (137594316): mothers against decapentaplegic homolog 3 [K23605]
- frzb (137604947): secreted frizzled-related protein 3 [K25481]
- ccdc88c (137610474): protein Daple [K25811]
- apcdd1l (137595487): protein APCDD1 [K25812]
- 137612142: protein APCDD1 [K25812]
- 137588144: leucine zipper putative tumor suppressor 2 [K26471]
- lzts2a (137603773): leucine zipper putative tumor suppressor 2 [K26471]
